One subsystem of EMBL GEMs Atopococcus tabaci DSM 17538, a genome-scale metabolic model of Atopococcus tabaci DSM 17538: 6 reactions and 3 genes.
The model file names no subsystems; reactions are grouped by the subsystem or pathway that their identifiers have in BiGG, VMH, KEGG or MetaCyc, so a group may be only a fragment of its pathway.

1. Mevalonate kinase  atp, EC 2.7.1.36
   ATP + R Mevalonate → ADP + H+ + R 5 Phosphomevalonate  (cytosol)
   Genes: WP_028273831.1

2. Phosphomevalonate kinase, EC 2.7.4.2
   ATP + R 5 Phosphomevalonate → ADP + R 5 Diphosphomevalonate  (cytosol)
   Genes: WP_028273833.1

3. Diphosphomevalonate decarboxylase, EC 4.1.1.33
   ATP + R 5 Diphosphomevalonate → ADP + CO2 + Isopentenyl diphosphate + Phosphate  (cytosol)
   Genes: WP_028273832.1

4. Mevalonate kinase  ctp, EC 2.7.1.36
   CTP + R Mevalonate → CDP + H+ + R 5 Phosphomevalonate  (cytosol)
   Genes: WP_028273831.1

5. Mevalonate kinase  gtp, EC 2.7.1.36
   GTP + R Mevalonate → GDP + H+ + R 5 Phosphomevalonate  (cytosol)
   Genes: WP_028273831.1

6. Mevalonate kinase  utp, EC 2.7.1.36
   UTP + R Mevalonate → H+ + UDP + R 5 Phosphomevalonate  (cytosol)
   Genes: WP_028273831.1

Subsystem: Sterol Biosynthesis